Organism: Zea mays. PlantSEED functional roles with their genes and reactions; genes were assigned by protein similarity to curated Arabidopsis enzymes.

Inositol-1-phosphate synthase (EC 5.5.1.4)
  genes: GRMZM2G071174_P01, LOC100384851 (GRMZM2G177461_P01), LOC542540 (GRMZM2G155242_P01), LOC100037797 (GRMZM2G004528_P03)
  alpha-D-Glucose 6-phosphate => Inositol 3-phosphate
Inositol-1-monophosphatase (EC 3.1.3.25)
  genes: LOC100283131 (GRMZM2G034417_P02)
  H2O + Inositol 3-phosphate => Phosphate + L-Inositol
CDP-diacylglycerol--inositol 3-phosphatidyltransferase (EC 2.7.8.11)
  genes: LOC100136826 (GRMZM2G087850_P01), LOC542548 (GRMZM2G110646_P01)
  L-Inositol + CDPDIACYLGLYCEROL <=> CMP + H+ + L-1-phosphatidyl-inositols
Phosphatidylinositol 3-kinase (EC 2.7.1.137)
  genes: LOC103653397 (GRMZM2G103721_P01)
  ATP + L-1-phosphatidyl-inositols <=> ADP + H+ + CPD-177
Phosphatidylinositol 4-kinase alpha (EC 2.7.1.67)
  genes: LOC103625953 (GRMZM2G114162_P01)
  ATP + L-1-phosphatidyl-inositols <=> ADP + H+ + CPD-1108
Phosphatidylinositol 4-kinase beta (EC 2.7.1.67)
  genes: GRMZM2G398341_P01, LOC103652867 (GRMZM2G176698_P01), AC198028.3_FGP001, GRMZM2G332410_P01
  ATP + L-1-phosphatidyl-inositols <=> ADP + H+ + CPD-1108
Phophatidylinositol-4-phosphate 5-kinase (EC 2.7.1.68)
  genes: LOC100383415 (GRMZM2G073591_P01), LOC100216938 (GRMZM2G157147_P01), LOC103643872 (GRMZM2G062045_P01), LOC103643864 (GRMZM2G002499_P01), GRMZM2G102598_P01, LOC100384635 (GRMZM2G033273_P01), LOC103635065 (GRMZM2G116010_P01), LOC100384635 (GRMZM2G337107_P02), LOC103647104 (GRMZM2G344857_P01), AC204530.4_FGP006, LOC100304265 (GRMZM2G163826_P01), LOC100281652 (GRMZM2G076392_P01), LOC103626132 (GRMZM2G050309_P01), LOC103643394 (GRMZM2G374973_P01), LOC100381628 (GRMZM2G036113_P01), LOC103635048 (GRMZM5G831486_P01)
  ATP + CPD-1108 <=> ADP + H+ + PHOSPHATIDYL-MYO-INOSITOL-45-BISPHOSPHA

PlantSEED subsystem: Phosphoinositides biosynthesis.
Class: Lipids
MetaCyc pathways covered: myo-inositol biosynthesis; 3-phosphoinositide biosynthesis